# Sulfur relay system - Sulfobacillus thermotolerans
KEGG pathway sthr04122
Organism: Sulfobacillus thermotolerans (Prokaryotes > Bacteria > Clostridia > Sulfobacillus)
Derived from the reference map by orthology, which does not show that the pathway is active here.
Class: Genetic Information Processing > Folding, sorting and degradation

Interactions and regulation (reference wiring, genes placed by orthology):
Key: -> activation, -| inhibition, => induced expression, =| repressed expression, --- binding, -+- dissociation, ..> indirect effect, -/- lost interaction, ... state change.
BXT84_10340 [iscS] -> BXT84_06385 [TST]
BXT84_10340 [iscS] -> BXT84_01335 [tusA]/BXT84_01940 [tusA]/BXT84_06325 [tusA]
BXT84_10340 [iscS] -> BXT84_10185 [moeB]/BXT84_15500 [moeB]

Genes:
BXT84_10340: hypothetical protein [K04487; EC 2.8.1.7]
BXT84_06385: hypothetical protein [K01011; EC 2.8.1.1, 2.8.1.2]
BXT84_01335: SirA family protein [K04085; EC 2.8.1.-]
BXT84_01940: hypothetical protein [K04085; EC 2.8.1.-]
BXT84_06325: preprotein translocase subunit TatB [K04085; EC 2.8.1.-]
BXT84_05595: tRNA 2-thiouridine(34) synthase MnmA [K00566; EC 2.8.1.13]
BXT84_05000: molybdopterin synthase [K03635; EC 2.8.1.12]
BXT84_04575: cyclic pyranopterin phosphate synthase MoaA [K03639; EC 4.1.99.22]
BXT84_10185: hypothetical protein [K21029; EC 2.7.7.80]
BXT84_15500: molybdopterin synthase sulfurylase [K21029; EC 2.7.7.80]
BXT84_08610: molybdenum cofactor biosynthesis protein
